Target: Radx
Organism: Mus musculus (translated from human by orthology)
Identifier: Q8C779
Protein name: RPA-related protein RADX

Regulation collected from pathway and interaction resources:
- Binding partners, no direction known: Mlh1 [HINT, HuRI, IntAct; PMID 27229929, 21516116, 25416956, 31515488, 32296183]